A KEGG organism pathway
Organism: Candidatus Planktophila versatilis (Prokaryotes > Bacteria > Actinomycetota > Planktophila)
Projected from a reference pathway through KEGG orthologs, so not all of it need apply to this organism.

[Interactions and regulation (reference wiring, genes placed by orthology)]
beta-Lactam antibiotics inhibits A1sIA79_04500 [mrdA] and A1sIA79_02605 [ftsI].

[Genes]
A1sIA79_04500: penicillin-binding protein 2 [K05515; EC 3.4.16.4]
A1sIA79_02605: cell division protein FtsI (penicillin-binding protein 3) [K03587; EC 3.4.16.4]

This pathway is beta-Lactam resistance - Candidatus Planktophila versatilis.
KEGG pathway pvs01501
Class: Human Diseases > Drug resistance: antimicrobial

The beta-lactam antibiotics are the most widely used group of antibiotics, which exert their effect by interfering with the structural crosslinking of peptidoglycans in bacterial cell walls. Over the past decades, a rapid increase in the number of beta-lactam-resistant clinical isolates is observed. Bacterial resistance to beta-lactam antibiotics can be achieved by any of the following strategies: producing inactivating enzymes called beta-lactamases, altering the beta-lactam targets of penicillin-binding proteins (PBPs), reducing transport of beta-lactams into the periplasmic space via changes in porins, and using the mechanisms for exclusion of beta-lactams by way of efflux pumps. Resistance may result from intrinsic properties of organisms, through gene mutations, and through plasmid- and transposon-specified genes.
